Organism: Arabidopsis thaliana
Source: MapMan bin assignment (MapMan store resource 532)

Genes assigned to this bin (2):
- NATA1 (Acyl-CoA N-acyltransferases (NAT) superfamily protein)
- AT2G39020 (Acyl-CoA N-acyltransferases (NAT) superfamily protein)

MapMan bin: Polyamine metabolism > polyamine conjugation > polyamine N-acetyltransferase (NATA)
Identifier: 8.4.3
Parent bin: Polyamine metabolism > polyamine conjugation
